Organism: Solanum lycopersicum
Source: MapMan bin assignment (MapMan store resource 539)

Genes assigned to this bin (6):
LOC101244702, LOC101246394, Solyc03g033620, LOC101266188, LOC101259262, LOC101265613

MapMan bin: Protein homeostasis > proteolysis > serine-type peptidase activities > S28-class serine carboxypeptidase
Identifier: 19.4.2.7
Parent bin: Protein homeostasis > proteolysis > serine-type peptidase activities
